Atrazine degradation - Acinetobacter lanii
KEGG pathway alj00791
Organism: Acinetobacter lanii (Prokaryotes > Bacteria > other Gammaproteobacteria > Acinetobacter)
Projected from a reference pathway through KEGG orthologs, so not all of it need apply to this organism.
Class: Metabolism > Xenobiotics biodegradation and metabolism

Reactions:
Urea => CO2. Urea + H2O <=> CO2 + 2 Ammonia (R00131, EC 3.5.1.5). Catalysed by urease subunit alpha: ureC (G8D99_13200); urease subunit beta: G8D99_13205; urease subunit gamma: ureA (G8D99_13210).
Urea => Urea-1-carboxylate. ATP + Urea + HCO3- <=> ADP + Orthophosphate + Urea-1-carboxylate (R00774, EC 6.3.4.6). Catalysed by urea/guanidine carboxylase: uca (G8D99_08255).
Urea-1-carboxylate => CO2. Urea-1-carboxylate + H2O <=> 2 CO2 + 2 Ammonia (R00005, EC 3.5.1.54). Catalysed by allophanate hydrolase: atzF (G8D99_08235).
Urea => HCO3-. Urea + 2 H2O <=> HCO3- + 2 Ammonia (R13420, EC 3.5.1.5). Catalysed by urease subunit alpha: ureC; urease subunit beta: G8D99_13205; urease subunit gamma: ureA.
ATP + Guanidine + HCO3- <=> ADP + Orthophosphate + Carboxyguanidine (R13626, EC 6.3.4.26). Catalysed by urea/guanidine carboxylase: uca.
Carboxyguanidine + H2O <=> Urea-1-carboxylate + Ammonia (R13628, EC 3.5.1.140). Catalysed by carboxyguanidine deiminase: G8D99_08265; carboxyguanidine deiminase: G8D99_08260.
